A KEGG organism pathway
Organism: Acanthisitta chloris (rifleman) (Eukaryotes > Animals > Birds > Passeriformes)
Derived from the reference map by orthology, which does not show that the pathway is active here.

Interactions and regulation (reference wiring, genes placed by orthology):
* SPDYA activates CDK1.
* 103798343 [GNAI]/103801371 [GNAI] inhibits ADCY1 group (ADCY1, ADCY5, ADCY7, ADCY8, ADCY9).
* ADCY1 group is linked to 103804251 [PKA] via 3',5'-Cyclic AMP.
* AURKA activates CPEB1 group (CPEB1, CPEB3, CPEB4, CPEB2) by phosphorylation.
* HSP90AA1/HSP90AB1 activates MOS.
* MOS activates 103809856 [MAP2K1] by phosphorylation.
* 103809856 [MAP2K1] activates 103802868 [ERK] by phosphorylation.
* 103802868 [ERK] activates RPS6KA3 group (RPS6KA3, RPS6KA1, 103798104 [RPS6KA], 103810766 [RPS6KA]) by phosphorylation.
* RPS6KA3 group activates BUB1 by phosphorylation.
* BUB1 acts indirectly on MAD1L1/MAD2L1/MAD2L2.
* MAD1L1/MAD2L1/MAD2L2 inhibits FZR1.
* FZR1 acts indirectly on ANAPC2 group (ANAPC2, CDC27, ANAPC4, ANAPC5, CDC16, ANAPC7, CDC23, ANAPC10, ANAPC13, ANAPC15, ANAPC16, 103800202 [APC1]).
* PLK1 activates CDC25A by phosphorylation.
* CDC25A activates CDK1 by dephosphorylation.
* INS activates IGF1R.
* IGF1R acts indirectly on PIK3R3 group (PIK3R3, PIK3R2, PIK3R1, PIK3CA, PIK3CB, PIK3CD) and KRAS.
* PIK3R3 group is linked to 103801923 [AKT] via Phosphatidylinositol-3,4,5-trisphosphate/1-Phosphatidyl-1D-myo-inositol 3,4-bisphosphate.
* 103801923 [AKT] activates PDE3B by phosphorylation.
* KRAS activates BRAF/RAF1.
* IGF1 activates IGF1R.
* 103808424 [CCNB1] binds CDK1.

Genes:
* PIK3R3 (103800635): phosphatidylinositol 3-kinase regulatory subunit gamma [K02649]
* PIK3R2 (103807634): phosphatidylinositol 3-kinase regulatory subunit beta [K02649]
* PIK3R1 (103807943): phosphatidylinositol 3-kinase regulatory subunit alpha isoform X1 [K02649]
* PIK3CA (103797203): LOW QUALITY PROTEIN: phosphatidylinositol 4,5-bisphosphate 3-kinase catalytic subunit alpha isoform [K00922; EC 2.7.1.153]
* PIK3CB (103801633): phosphatidylinositol 4,5-bisphosphate 3-kinase catalytic subunit beta isoform [K00922; EC 2.7.1.153]
* PIK3CD (103801693): phosphatidylinositol 4,5-bisphosphate 3-kinase catalytic subunit delta isoform [K00922; EC 2.7.1.153]
* MAPK9 (103806889): mitogen-activated protein kinase 9 isoform X1 [K04440; EC 2.7.11.24]
* MAPK8 (103811480): mitogen-activated protein kinase 8 isoform X1 [K04440; EC 2.7.11.24]
* 103812215: mitogen-activated protein kinase 10 isoform X1 [K04440; EC 2.7.11.24]
* MAPK13 (103797444): mitogen-activated protein kinase 13 [K04441; EC 2.7.11.24]
* MAPK14 (103797445): mitogen-activated protein kinase 14 [K04441; EC 2.7.11.24]
* MAPK12 (103807808): mitogen-activated protein kinase 12 [K04441; EC 2.7.11.24]
* 103808070: mitogen-activated protein kinase 11-like [K04441; EC 2.7.11.24]
* 103798343: guanine nucleotide-binding protein G(i) subunit alpha-2 [K04630]
* 103801371: guanine nucleotide-binding protein G(i) subunit alpha-1 [K04630]
* ADCY1 (103807063): adenylate cyclase type 1 [K08041; EC 4.6.1.1]
* ADCY5 (103808844): LOW QUALITY PROTEIN: adenylate cyclase type 5 [K08045; EC 4.6.1.1]
* ADCY7 (103800785): LOW QUALITY PROTEIN: adenylate cyclase type 7 [K08047; EC 4.6.1.1]
* ADCY8 (103803525): adenylate cyclase type 8 [K08048; EC 4.6.1.1]
* ADCY9 (103811434): adenylate cyclase type 9 [K08049; EC 4.6.1.1]
* 103804251: cAMP-dependent protein kinase catalytic subunit beta [K04345; EC 2.7.11.11]
* AURKA (103798097): aurora kinase [K11481; EC 2.7.11.1]
* CPEB1 (103797745): cytoplasmic polyadenylation element-binding protein 1 [K02602]
* CPEB3 (103804401): cytoplasmic polyadenylation element-binding protein 3 [K02602]
* CPEB4 (103806427): cytoplasmic polyadenylation element-binding protein 4 [K02602]
* CPEB2 (103806545): cytoplasmic polyadenylation element-binding protein 2 [K02602]
* SPDYA (103802874): LOW QUALITY PROTEIN: speedy protein [K08694]
* CDK1 (103799675): cyclin-dependent kinase 1 isoform X1 [K02087; EC 2.7.11.22, 2.7.11.23]
* CCNA2 (103804288): cyclin-A2 [K06627]
* CCNA1 (103808638): cyclin-A1 [K06627]
* MOS (103811030): proto-oncogene serine/threonine-protein kinase mos [K04367; EC 2.7.11.1]
* HSP90AA1 (103804949): heat shock protein HSP 90-alpha [K04079]
* HSP90AB1 (103810779): heat shock protein HSP 90-beta isoform X1 [K04079]
* 103809856: dual specificity mitogen-activated protein kinase kinase 1 [K04368; EC 2.7.12.2]
* 103802868: LOW QUALITY PROTEIN: mitogen-activated protein kinase 1-like [K04371; EC 2.7.11.24]
* 103798104: ribosomal protein S6 kinase alpha-6 [K04373; EC 2.7.11.1]
* RPS6KA3 (103799138): ribosomal protein S6 kinase alpha-3 isoform X1 [K04373; EC 2.7.11.1]
* RPS6KA1 (103807514): LOW QUALITY PROTEIN: ribosomal protein S6 kinase alpha-1 [K04373; EC 2.7.11.1]
* 103810766: ribosomal protein S6 kinase alpha-2-like [K04373; EC 2.7.11.1]
* 103808424: LOW QUALITY PROTEIN: G2/mitotic-specific cyclin-B1-like [K05868]
* CCNB2 (103801751): G2/mitotic-specific cyclin-B2 [K21770]
* 103797965: serine/threonine-protein kinase 10-like [K08837; EC 2.7.11.1]
* PLK1 (103807661): LOW QUALITY PROTEIN: serine/threonine-protein kinase PLK1 [K06631; EC 2.7.11.21]
* CDC25A (103806323): M-phase inducer phosphatase 1 [K06645; EC 3.1.3.48]
* INS (103802297): insulin [K04526]
* IGF1 (103804378): insulin-like growth factor I [K05459]
* IGF1R (103798238): insulin-like growth factor 1 receptor [K05087; EC 2.7.10.1]
* 103801923: RAC-gamma serine/threonine-protein kinase isoform X1 [K04456; EC 2.7.11.1]
* PDE3B (103809553): cGMP-inhibited 3',5'-cyclic phosphodiesterase [K13296; EC 3.1.4.17]
* KRAS (103804109): GTPase KRas isoform X1 [K07827]
* BRAF (103807473): serine/threonine-protein kinase B-raf [K04365; EC 2.7.11.1]
* RAF1 (103811193): RAF proto-oncogene serine/threonine-protein kinase [K04366; EC 2.7.11.1]
* BUB1 (103811524): LOW QUALITY PROTEIN: mitotic checkpoint serine/threonine-protein kinase BUB1 [K02178; EC 2.7.11.1]
* MAD1L1 (103809540): mitotic spindle assembly checkpoint protein MAD1 [K06679]
* MAD2L1 (103808595): mitotic spindle assembly checkpoint protein MAD2A [K02537]
* MAD2L2 (103805121): mitotic spindle assembly checkpoint protein MAD2B [K13728]
* FZR1 (103800151): fizzy-related protein homolog isoform X1 [K03364]
* 103800202: LOW QUALITY PROTEIN: anaphase-promoting complex subunit 1-like [K03348]
* ANAPC2 (103809780): anaphase-promoting complex subunit 2 [K03349]
* CDC27 (103799073): LOW QUALITY PROTEIN: cell division cycle protein 27 homolog [K03350]
* ANAPC4 (103802258): anaphase-promoting complex subunit 4 [K03351]
* ANAPC5 (103801340): anaphase-promoting complex subunit 5 isoform X1 [K03352]
* CDC16 (103804013): cell division cycle protein 16 homolog [K03353]
* ANAPC7 (103809026): anaphase-promoting complex subunit 7 [K03354]
* CDC23 (103802522): cell division cycle protein 23 homolog [K03355]
* ANAPC10 (103811020): anaphase-promoting complex subunit 10 [K03357]
* ANAPC13 (103797581): anaphase-promoting complex subunit 13 [K12456]
* ANAPC15 (103803990): anaphase-promoting complex subunit 15 [K25228]
* ANAPC16 (103798704): anaphase-promoting complex subunit 16 isoform X1 [K25229]

The pathway described above: Progesterone-mediated oocyte maturation - Acanthisitta chloris (rifleman)
KEGG pathway achl04914
Class: Organismal Systems > Endocrine system
